Organism: Guillardia theta CCMP2712. Proteins placed by automatic annotation (unreviewed entries).

Other members. Genes: GUITHDRAFT_90761 (L1IAY5)

Pathway: IMP biosynthesis via salvage pathway (purine metabolism) in Guillardia theta CCMP2712.
